Propanoate metabolism in Streptomyces lincolnensis NRRL 2936
Subsystem of EMBL GEMs Streptomyces lincolnensis NRRL 2936, a genome-scale metabolic model of Streptomyces lincolnensis NRRL 2936. It holds 3 reactions and 10 genes.
The model file names no subsystems; reactions are grouped by the subsystem or pathway that their identifiers have in BiGG, VMH, KEGG or MetaCyc, so a group may be only a fragment of its pathway.

1. Acetyl-CoA synthase (propionate), EC 6.2.1.17
   ATP + CoA + Propionate (n-C3:0) => AMP + Propanoyl-CoA + Diphosphate  (cytosol)
   Genes: SLINC_RS03725 or SLINC_RS08380 or acs or SLINC_RS35705

2. Propionyl-CoA carboxylase, EC 6.4.1.3
   ATP + Bicarbonate + Propanoyl-CoA => ADP + H+ + (S)-Methylmalonyl-CoA + Phosphate  (cytosol)
   Genes: SLINC_RS02170 or (SLINC_RS16755 and SLINC_RS19915) or (SLINC_RS19915 and WP_067434758.1) or (WP_067434758.1 and SLINC_RS28270)

3. (S)-Methylmalonate semialdehyde:NAD+ oxidoreductase (CoA-propanoylating), EC 1.2.1.27
   CoA + NAD+ + (S)-Methylmalonate semialdehyde => CO2 + NADH + Propanoyl-CoA  (cytosol)
   Genes: mmsA